Organism: Pseudomonas saudiphocaensis. Proteins placed by automatic annotation (unreviewed entries).

Sub-pathway: XMP from IMP
Step 1 of 1: IMP dehydrogenase (EC 1.1.1.205). Genes: guaB (BN1079_00841, A0A078LR38)
  IMP + NAD(+) + H2O = XMP + NADH + H(+) [RHEA:11708]

Pathway: XMP biosynthesis via de novo pathway (purine metabolism) in Pseudomonas saudiphocaensis.
